Organism: Prochlorococcus marinus str. MIT 9211. Proteins placed by automatic annotation (unreviewed entries).

Other members. Genes: lspA (P9211_10211, A9BAU0)

Pathway: lipoprotein biosynthesis (signal peptide cleavage) (protein modification) in Prochlorococcus marinus str. MIT 9211.
